Pathway: Two-component system - Shewanella algae
KEGG pathway salg02020
Organism: Shewanella algae (Prokaryotes > Bacteria > other Gammaproteobacteria > Shewanella)
Genes are placed on KEGG's reference pathway by orthology. The organism may not use every step.
Only part of this genome's gene assignments is listed here.
Class: Environmental Information Processing > Signal transduction

Interactions and regulation (reference wiring, genes placed by orthology):
  Orthophosphate is linked to BS332_00295 [phoR] (relation type not given).
  Nitrate/Nitrite is linked to BS332_12330 [narQ] (relation type not given).
  Nitrogen is linked to glnL (relation type not given).
  BS332_03725 [rpoN] induces expression of BS332_09625 [pilA].
  The complex of BS332_06895 [cheA]/BS332_14515 [cheA] + BS332_00835 [aer] group (BS332_00835 [aer], BS332_17375 [aer], BS332_02275 [mcp], BS332_02420 [mcp], BS332_02425 [mcp], BS332_03190 [mcp], BS332_04240 [mcp], BS332_06450 [mcp], BS332_08220 [mcp], BS332_08645 [mcp], BS332_09740 [mcp], BS332_11795 [mcp], BS332_12780 [mcp], BS332_12785 [mcp], BS332_14155 [mcp], BS332_15220 [mcp], BS332_16355 [mcp], BS332_18820 [mcp], BS332_20280 [mcp], BS332_21605 [mcp], BS332_21640 [mcp]) + BS332_06900 [cheW]/BS332_14535 [cheW]/BS332_14540 [cheW] activates BS332_06890 [cheY]/BS332_14505 [cheY]/BS332_21130 [cheY], BS332_14520 [cheB] and BS332_14300 [cheV]/BS332_16545 [cheV]/BS332_21355 [cheV] by phosphorylation.
  BS332_14520 [cheB] inhibits BS332_00835 [aer] group by demethylation.
  BS332_06910 [cheR]/BS332_14305 [cheR] activates BS332_00835 [aer] group by methylation.
  Tetrathionate is linked to BS332_10385 [ttrS] (relation type not given).
  BS332_14395 [flrA] induces expression of BS332_14400 [flrB].
  BS332_14400 [flrB] activates BS332_07925 [flrC] by phosphorylation.
  BS332_03725 [rpoN] induces expression of BS332_14400 [flrB].
  BS332_07965 [flgM]/BS332_14290 [flgM] inhibits BS332_08065 [fliA]/BS332_14500 [fliA].

Genes:
  BS332_02510: NAD-dependent malic enzyme [K00027; EC 1.1.1.38]
  BS332_10605: cytochrome c1 [K00413]
  BS332_15045: cyd operon protein YbgT [K00424; EC 7.1.1.7]
  BS332_15040: cytochrome d ubiquinol oxidase subunit II [K00426; EC 7.1.1.7]
  BS332_06910: chemotaxis protein CheR [K00575; EC 2.1.1.80]
  BS332_14305: chemotaxis protein CheR [K00575; EC 2.1.1.80]
  BS332_15090: acetyl-CoA acetyltransferase [K00626; EC 2.3.1.9]
  BS332_16690: alkaline phosphatase [K01077; EC 3.1.3.1]
  BS332_16695: alkaline phosphatase [K01077; EC 3.1.3.1]
  BS332_10855: alkaline phosphatase [K01113; EC 3.1.3.1]
  BS332_13570: glutaminase [K01425; EC 3.5.1.2]
  BS332_08830: type I glutamate--ammonia ligase [K01915; EC 6.3.1.2]
  BS332_14585: sugar transporter [K01991]
  BS332_06325: Flp pilus assembly protein CpaB [K02279]
  BS332_06330: type II/III secretion system protein [K02280]
  BS332_06335: hypothetical protein [K02283; EC 7.4.2.8]
  BS332_07965: flagellar biosynthesis anti-sigma factor FlgM [K02398]
  BS332_14290: flagellar biosynthesis anti-sigma factor FlgM [K02398]
  BS332_08065: RNA polymerase sigma factor FliA [K02405]
  BS332_14500: RNA polymerase sigma factor FliA [K02405]
  BS332_08035: Lateral flagellin [K02406]
  BS332_14365: flagellin [K02406]
  BS332_14370: flagellin [K02406]
  BS332_00465: flagellar motor protein PomA [K02556]
  BS332_08070: flagellar motor stator protein MotA [K02556]
  BS332_09625: hypothetical protein [K02650]
  BS332_06295: pilus assembly protein [K02651]
  BS332_06320: hypothetical protein [K02651]
  BS332_03725: RNA polymerase factor sigma-54 [K03092]
  BS332_02275: methyl-accepting chemotaxis protein [K03406]
  BS332_02420: methyl-accepting chemotaxis protein [K03406]
  BS332_02425: methyl-accepting chemotaxis protein [K03406]
  BS332_03190: methyl-accepting chemotaxis protein [K03406]
  BS332_04240: methyl-accepting chemotaxis protein [K03406]
  BS332_06450: chemotaxis protein [K03406]
  BS332_08220: methyl-accepting chemotaxis protein [K03406]
  BS332_08645: chemotaxis protein [K03406]
  BS332_09740: chemotaxis protein [K03406]
  BS332_11795: chemotaxis protein [K03406]
  BS332_12780: methyl-accepting chemotaxis protein [K03406]
  BS332_12785: hypothetical protein [K03406]
  BS332_14155: methyl-accepting chemotaxis protein [K03406]
  BS332_15220: hypothetical protein [K03406]
  BS332_16355: methyl-accepting chemotaxis protein [K03406]
  BS332_18820: methyl-accepting chemotaxis protein [K03406]
  BS332_20280: methyl-accepting chemotaxis protein [K03406]
  BS332_21605: chemotaxis protein [K03406]
  BS332_21640: chemotaxis protein [K03406]
  BS332_06895: chemotaxis protein CheA [K03407; EC 2.7.13.3]
  BS332_14515: chemotaxis protein CheA [K03407; EC 2.7.13.3]
  BS332_06900: chemotaxis protein CheW [K03408]
  BS332_14535: chemotaxis protein CheW [K03408]
  BS332_14540: chemotaxis protein CheW [K03408]
  BS332_14520: chemotaxis response regulator protein-glutamate methylesterase [K03412; EC 3.1.1.61, 3.5.1.44]
  BS332_06890: response regulator [K03413]
  BS332_14505: response regulator [K03413]
  BS332_21130: hypothetical protein [K03413]
  BS332_14300: chemotaxis protein CheW [K03415]
  BS332_16545: chemotaxis protein CheW [K03415]
  BS332_21355: chemotaxis protein CheW [K03415]
  BS332_00835: chemotaxis protein [K03776]
  BS332_17375: hypothetical protein [K03776]
  BS332_00295: phosphate regulon sensor histidine kinase PhoR [K07636; EC 2.7.13.3]
  BS332_12330: two-component system sensor histidine kinase NarQ [K07674; EC 2.7.13.3]
  glnL (BS332_08785): two-component system, NtrC family, nitrogen regulation sensor histidine kinase GlnL [K07708; EC 2.7.13.3]
  BS332_05570: hypothetical protein [K07778; EC 2.7.13.3]
  BS332_10370: tetrathionate reductase subunit A [K08357]
  BS332_14395: sigma-54-dependent Fis family transcriptional regulator [K10941]
  BS332_14400: PAS domain-containing sensor histidine kinase [K10942; EC 2.7.13.3]
  BS332_07925: AAA family ATPase [K10943]
  BS332_21450: C4-dicarboxylate ABC transporter permease [K11689]
  BS332_10385: sensor histidine kinase [K13040; EC 2.7.13.3]
  BS332_04350: histidine kinase [K15011; EC 2.7.13.3]
  BS332_17340: sulfoxide reductase heme-binding subunit YedZ [K17247]
  BS332_16820: protein-tyrosine-phosphatase [K25307; EC 3.1.3.48]
